16bestgem Saccharina latissima FEMALE: superpathway of fermentation (Chlamydomonas reinhardtii)
Organism: Saccharina latissima
3 reactions and 19 genes.

reaction | equation | compartment | EC | gene rule | PMID
alcohol dehydrogenase (NAD+) | ethanol + NAD+ ⇌ acetaldehyde + NADH + H+ | cytosol | - | (S_latissima_F_contig2060_6223_1) or (S_latissima_F_contig1521_3663_1) or (S_latissima_F_contig42_11434_1) or (S_latissima_F_contig2240_6904_1) or (S_latissima_F_contig451_11947_1 and S_latissima_F_contig451_11946_1 and S_latissima_F_contig1837_5224_1 and S_latissima_F_contig1837_5225_1 and S_latissima_F_contig451_11942_1 and S_latissima_F_contig451_11943_1) or (S_latissima_F_contig527_13020_1) or (S_latissima_F_contig457_12036_1) | -
D-lactate dehydrogenase | (R)-lactate + NAD+ ⇌ pyruvate + NADH + H+ | cytosol | - | (S_latissima_F_contig502_12626_1) or (S_latissima_F_contig2023_6091_1) or (S_latissima_F_contig520_12931_1) or (S_latissima_F_contig1455_3329_1) or (S_latissima_F_contig1898_5468_1) | -
Acetyl-CoA:orthophosphate acetyltransferase | phosphate + acetyl-CoA ⇌ acetyl phosphate + coenzyme A | cytosol | - | (S_latissima_F_contig921_16994_1) or (S_latissima_F_contig108_675_1) | -